Organism: Thiohalocapsa marina. Proteins placed by automatic annotation (unreviewed entries).

Sub-pathway: oxaloacetate from (S)-malate (quinone route)
Step 1 of 1: malate dehydrogenase (quinone) (EC 1.1.5.4). Genes: F2Q65_04595 (A0A5M8FRB2)
  (S)-malate + a quinone = a quinol + oxaloacetate [RHEA:46012]

Sub-pathway: isocitrate from oxaloacetate
Step 1 of 2: citrate synthase (unknown stereospecificity) (EC 2.3.3.16); citrate (Si)-synthase (EC 2.3.3.1). Genes: F2Q65_08520 (A0A5M8FLY7)
  oxaloacetate + acetyl-CoA + H2O = citrate + CoA + H(+) [RHEA:16845]
Step 1 of 2: citrate synthase (unknown stereospecificity) (EC 2.3.3.16); citrate (Si)-synthase (EC 2.3.3.1); 2-methylcitrate synthase (EC 2.3.3.5). Genes: prpC (F2Q65_14990, A0A5M8FI36)
  oxaloacetate + acetyl-CoA + H2O = citrate + CoA + H(+) [RHEA:16845]
  propanoyl-CoA + oxaloacetate + H2O = (2S,3S)-2-methylcitrate + CoA + H(+) [RHEA:23780]
Step 2 of 2: aconitate hydratase (EC 4.2.1.3). Genes: acnA (F2Q65_05570, A0A5M8FNE3)
  citrate = D-threo-isocitrate [RHEA:10336]

Sub-pathway: succinate from succinyl-CoA (ligase route)
Step 1 of 1: succinate--CoA ligase (ADP-forming) (EC 6.2.1.5); succinate--CoA ligase (GDP-forming) (EC 6.2.1.4). Genes: sucD (F2Q65_00355, A0A5M8FV73), sucC (F2Q65_00360, A0A5M8FV92)
  succinate + ATP + CoA = succinyl-CoA + ADP + phosphate [RHEA:17661]
  GTP + succinate + CoA = succinyl-CoA + GDP + phosphate [RHEA:22120]

Sub-pathway: fumarate from succinate (eukaryal route)
Step 1 of 1: succinate dehydrogenase (EC 1.3.5.1). Genes: sdhA (F2Q65_00265, A0A5M8FV68)
  a quinone + succinate = fumarate + a quinol [RHEA:40523]

Not placed at a step:
Other members. Genes: sdhD (F2Q65_00270, A0A5M8FVA0)

Pathway: tricarboxylic acid cycle (carbohydrate metabolism) in Thiohalocapsa marina.
